L-phenylalanine biosynthesis in Sporolactobacillus nakayamae

Class: Amino-acid biosynthesis. Proteins placed by automatic annotation (unreviewed entries).

Other members. Genes: SAMN02982927_00818 (A0A1I2PHP8)
